# Protein translocation > chloroplast > thylakoid membrane SRP insertion system > membrane insertase (ALB3/ALB4)

Organism: Aquilegia oxysepala
Source: MapMan bin assignment (PLAZA 5.0)

Genes assigned to this bin (2):
- Aqoxy4G02959
- Aqoxy3G01355

Identifier: 23.1.7.5
Parent bin: Protein translocation > chloroplast > thylakoid membrane SRP insertion system
